Organism: Arcobacter caeni. Proteins placed by automatic annotation (unreviewed entries).

Sub-pathway: sulfite from sulfate
Step 1 of 3: sulfate adenylyltransferase (EC 2.7.7.4). Genes: cysN (B0174_02595, A0A363D333), cysD (B0174_02590, A0A363D3M0)
  sulfate + ATP + H(+) = adenosine 5'-phosphosulfate + diphosphate [RHEA:18133]

Pathway: hydrogen sulfide biosynthesis (sulfur metabolism) in Arcobacter caeni.
